Multi-process regulation > phosphatidylinositol and inositol phosphate system > biosynthesis > inositol phosphate kinase activities > inositol polyphosphate multikinase (IPK2)
Lonicera japonica, MapMan bin assignment (PLAZA 5.0)

Identifier: 27.5.1.5.2
Parent bin: Multi-process regulation > phosphatidylinositol and inositol phosphate system > biosynthesis > inositol phosphate kinase activities

Genes assigned to this bin (2):
- Lj9P489T20
- Lj5C86T10
